One subsystem of KBase model GCF_000317025.1, a genome-scale metabolic model of Pleurocapsa sp. PCC 7327: 5 reactions and 6 genes.
The model file names no subsystems; reactions are grouped by the subsystem or pathway that their identifiers have in BiGG, VMH, KEGG or MetaCyc, so a group may be only a fragment of its pathway.

1. D-Fructose 1-phosphate D-glyceraldehyde-3-phosphate-lyase, EC 4.1.2.13
   D-fructose-1-phosphate ⇌ Glycerone-phosphate + D-Glyceraldehyde  (cytosol)
   Genes: PLE7327_RS22285
   KEGG R02568

2. D-Mannose 6-phosphate 1,6-phosphomutase, EC 5.4.2.8
   D-mannose-6-phosphate ⇌ D-Mannose1-phosphate  (cytosol)
   Genes: PLE7327_RS10035
   KEGG R01818

3. GTP:alpha-D-mannose-1-phosphate guanylyltransferase, EC 2.7.7.13
   GTP + D-Mannose1-phosphate ⇌ PPi + GDP-mannose  (cytosol)
   Genes: PLE7327_RS10035 and PLE7327_RS15435
   KEGG R00885

4. GDP-mannose 4,6-hydro-lyase (GDP-4-dehydro-6-deoxy-D-mannose-forming), EC 4.2.1.47
   GDP-mannose → H2O + GDP-4-dehydro-D-rhamnose  (cytosol)
   Genes: PLE7327_RS03820 and PLE7327_RS15960
   KEGG R00888

5. GDP:D-mannose-1-phosphate guanylyltransferase, EC 2.7.7.22
   GDP + D-Mannose1-phosphate ⇌ Phosphate + GDP-mannose  (cytosol)
   Genes: PLE7327_RS21160
   KEGG R00883

Subsystem: Fructose and mannose metabolism